UDP-N-acetyl-alpha-D-glucosamine biosynthesis in Schleiferilactobacillus perolens DSM 12744

Class: Nucleotide-sugar biosynthesis. Proteins placed by automatic annotation (unreviewed entries).

Sub-pathway: UDP-N-acetyl-alpha-D-glucosamine from N-acetyl-alpha-D-glucosamine 1-phosphate
Step 1 of 1: UDP-N-acetylglucosamine diphosphorylase (EC 2.7.7.23); glucosamine-1-phosphate N-acetyltransferase (EC 2.3.1.157). Genes: glmU (FD09_GL000576, A0A0R1MU90)
  N-acetyl-alpha-D-glucosamine 1-phosphate + UTP + H(+) = UDP-N-acetyl-alpha-D-glucosamine + diphosphate [RHEA:13509]
  alpha-D-glucosamine 1-phosphate + acetyl-CoA = N-acetyl-alpha-D-glucosamine 1-phosphate + CoA + H(+) [RHEA:13725]
